Organism: Prunus avium

Inferred computationally, by protein orthology, from the curated rice pathway; names of forms and residue numbers follow that pathway's proteins.

Steps (the source gives no order):

Step 1: dihydrokaempferol + NADPH + H+ + O2 -> dihydroquercetin + NADP+ + H2O
Equation: dihydrokaempferol + NADPH + H+ + O2 -> dihydroquercetin + NADP+ + H2O
Takes place in: cytosol
Enzyme or catalyst: Pav_sc0000877.1_g1900.1.br, flavonoid 3'-monooxygenase activity (EC 1.14.14.82)
Where:
  dihydroquercetin = (+)-taxifolin

Step 2: eriodictyol+O2+alpha-ketoglutarate->dihydroquercetin+CO2+succinate
Equation: eriodictyol + O2 + 2OG -> dihydroquercetin + CO2 + SUCCA
Takes place in: cytosol
Enzyme or catalyst: F3H, flavanone 3-dioxygenase activity (EC 1.14.11.9)
Where:
  2OG = 2-oxoglutarate(2-)
  SUCCA = succinate(2-)

Genes (2): F3H, Pav_sc0000877.1_g1900.1.br

Name of the pathway: Leucopelargonidin and leucocyanidin biosynthesis
Plant Reactome R-PAV-1119415

Part of: Secondary metabolism